Chorismate biosynthesis in Colletotrichum gloeosporioides

Class: Metabolic intermediate biosynthesis. Proteins placed by automatic annotation (unreviewed entries).

Sub-pathway: chorismate from D-erythrose 4-phosphate and phosphoenolpyruvate
Step 1 of 7: 3-deoxy-7-phosphoheptulonate synthase (EC 2.5.1.54). Genes: GCG54_00001998 (A0A8H4FKF8)
  D-erythrose 4-phosphate + phosphoenolpyruvate + H2O = 7-phospho-2-dehydro-3-deoxy-D-arabino-heptonate + phosphate [RHEA:14717]
Step 6 of 7: 3-phosphoshikimate 1-carboxyvinyltransferase (EC 2.5.1.19); shikimate kinase (EC 2.7.1.71). Genes: GCG54_00003370 (A0A8H4CB97)
  3-phosphoshikimate + phosphoenolpyruvate = 5-O-(1-carboxyvinyl)-3-phosphoshikimate + phosphate [RHEA:21256]
  shikimate + ATP = 3-phosphoshikimate + ADP + H(+) [RHEA:13121]
Step 7 of 7: chorismate synthase (EC 4.2.3.5). Genes: GCG54_00010804 (A0A8H4FGN4)
  5-O-(1-carboxyvinyl)-3-phosphoshikimate = chorismate + phosphate [RHEA:21020]
